L-lysine biosynthesis via DAP pathway in Brucella grignonensis

Class: Amino-acid biosynthesis. Proteins placed by automatic annotation (unreviewed entries).

Sub-pathway: (S)-tetrahydrodipicolinate from L-aspartate
Step 1 of 4: aspartate kinase (EC 2.7.2.4). Genes: CEV33_1351 (A0A256FBN2)
  L-aspartate + ATP = 4-phospho-L-aspartate + ADP [RHEA:23776]
Step 2 of 4: aspartate-semialdehyde dehydrogenase (EC 1.2.1.11). Genes: asd (CEV33_4377, A0A256FNN8)
  L-aspartate 4-semialdehyde + phosphate + NADP(+) = 4-phospho-L-aspartate + NADPH + H(+) [RHEA:24284]
Step 3 of 4: 4-hydroxy-tetrahydrodipicolinate synthase (EC 4.3.3.7). Genes: dapA (CEV33_2581, A0A256F363)
  L-aspartate 4-semialdehyde + pyruvate = (2S,4S)-4-hydroxy-2,3,4,5-tetrahydrodipicolinate + H2O + H(+) [RHEA:34171]
Step 4 of 4: 4-hydroxy-tetrahydrodipicolinate reductase (EC 1.17.1.8). Genes: dapB (CEV33_0787, A0A256FGT4)
  (S)-2,3,4,5-tetrahydrodipicolinate + NAD(+) + H2O = (2S,4S)-4-hydroxy-2,3,4,5-tetrahydrodipicolinate + NADH + H(+) [RHEA:35323]
  (S)-2,3,4,5-tetrahydrodipicolinate + NADP(+) + H2O = (2S,4S)-4-hydroxy-2,3,4,5-tetrahydrodipicolinate + NADPH + H(+) [RHEA:35331]

Sub-pathway: LL-2,6-diaminopimelate from (S)-tetrahydrodipicolinate (succinylase route)
Step 1 of 3: 2,3,4,5-tetrahydropyridine-2,6-dicarboxylate N-succinyltransferase (EC 2.3.1.117). Genes: dapD (CEV33_0762, A0A256FGL5)
  (S)-2,3,4,5-tetrahydrodipicolinate + succinyl-CoA + H2O = (S)-2-succinylamino-6-oxoheptanedioate + CoA [RHEA:17325]
Step 3 of 3: succinyl-diaminopimelate desuccinylase (EC 3.5.1.18). Genes: dapE (CEV33_0766, A0A256FGI8)
  N-succinyl-(2S,6S)-2,6-diaminopimelate + H2O = (2S,6S)-2,6-diaminopimelate + succinate [RHEA:22608]

Sub-pathway: DL-2,6-diaminopimelate from LL-2,6-diaminopimelate
Step 1 of 1: diaminopimelate epimerase (EC 5.1.1.7). Genes: dapF (CEV33_1484, A0A256FBV0)
  (2S,6S)-2,6-diaminopimelate = meso-2,6-diaminopimelate [RHEA:15393]

Sub-pathway: L-lysine from DL-2,6-diaminopimelate
Step 1 of 1: diaminopimelate decarboxylase (EC 4.1.1.20). Genes: lysA (CEV33_1404, A0A256FBM4)
  meso-2,6-diaminopimelate + H(+) = L-lysine + CO2 [RHEA:15101]
